One subsystem of Gut microbiome atlas model msp_1479, a genome-scale metabolic model of unclassified Clostridium (metagenomic species pangenome msp_1479): 5 reactions.
The model file names no subsystems; reactions are grouped by the subsystem or pathway that their identifiers have in BiGG, VMH, KEGG or MetaCyc, so a group may be only a fragment of its pathway.

reaction | equation | compartment | EC | gene rule | PMID
Sphinganine:NADP+ 3-oxidoreductase | NADPH + H+ + 3-Dehydrosphinganine => NADP + Sphinganine | cytosol | 1.1.1.102 | - | -
beta-D-Galactosyl-1,4-beta-D-glucosylceramide galactohydrolase | H2O + LacCer => beta D-Galactose + Glucocerebroside | cytosol | 3.2.1.23 | - | -
Acylneuraminyl hydrolase | H2O + GM4 => Neu5Ac + Cerebroside | cytosol | 3.2.1.18 | - | -
beta-D-Galactosyl-1,4-beta-D-glucosylceramide galactohydrolase | H2O + LacCer => Galactose + Glucocerebroside | cytosol | 3.2.1.23 | - | -
Digalactosylceramide galactohydrolase | H2O + Digalactosylceramide => Galactose + Cerebroside | cytosol | 3.2.1.22 | - | -

Subsystem: Sphingolipid metabolism